L-threonine biosynthesis in Prochlorococcus marinus str. MIT 9313

Class: Amino-acid biosynthesis. Proteins placed by automatic annotation (unreviewed entries).

Sub-pathway: L-threonine from L-aspartate
Step 1 of 5: aspartate kinase (EC 2.7.2.4). Genes: lysC (PMT_0073, Q7V983)
  L-aspartate + ATP = 4-phospho-L-aspartate + ADP [RHEA:23776]
Step 3 of 5: homoserine dehydrogenase (EC 1.1.1.3). Genes: thrA,hom (PMT_1143, Q7V6L4)
  L-homoserine + NADP(+) = L-aspartate 4-semialdehyde + NADPH + H(+) [RHEA:15761]
Step 5 of 5: threonine synthase (EC 4.2.3.1). Genes: thrC (PMT_2274, Q7TUI3)
  O-phospho-L-homoserine + H2O = L-threonine + phosphate [RHEA:10840]
